Adenosylcobalamin biosynthesis in Kitasatospora griseola

Class: Cofactor biosynthesis. Proteins placed by automatic annotation (unreviewed entries).

Sub-pathway: cob(II)yrinate a,c-diamide from precorrin-2 (aerobic route)
Step 9 of 10: hydrogenobyrinic acid a,c-diamide synthase (glutamine-hydrolyzing) (EC 6.3.5.9). Genes: cobB (TR51_09540, A0A0D0Q0M7)
  hydrogenobyrinate + 2 L-glutamine + 2 ATP + 2 H2O = hydrogenobyrinate a,c-diamide + 2 L-glutamate + 2 ADP + 2 phosphate + 2 H(+) [RHEA:12544]

Sub-pathway: adenosylcobalamin from cob(II)yrinate a,c-diamide
Step 2 of 7: corrinoid adenosyltransferase (EC 2.5.1.17). Genes: TR51_34355 (A0A0D0PYM5)
  2 cob(II)alamin + reduced [electron-transfer flavoprotein] + 2 ATP = 2 adenosylcob(III)alamin + 2 triphosphate + oxidized [electron-transfer flavoprotein] + 3 H(+) [RHEA:28671]
  2 cob(II)yrinate a,c diamide + reduced [electron-transfer flavoprotein] + 2 ATP = 2 adenosylcob(III)yrinate a,c-diamide + 2 triphosphate + oxidized [electron-transfer flavoprotein] + 3 H(+) [RHEA:11528]
Step 7 of 7: adenosylcobinamide-GDP ribazoletransferase (EC 2.7.8.26). Genes: cobS (TR51_21595, A0A0D0NXB5)
  alpha-ribazole 5'-phosphate + adenosylcob(III)inamide-GDP = adenosylcob(III)alamin 5'-phosphate + GMP + H(+) [RHEA:23560]
  alpha-ribazole + adenosylcob(III)inamide-GDP = adenosylcob(III)alamin + GMP + H(+) [RHEA:16049]

Not placed at a step:
Other members. Genes: TR51_14655 (A0A0D0NAI9), TR51_14695 (A0A0D0NAJ4), cobQ (TR51_09555, A0A0D0NZ83), TR51_14660 (A0A0D0P121), TR51_06120 (A0A0D0P5S6), cobH (TR51_14650, A0A0D0PRR0), cobD (TR51_09560, A0A0D0PVV8)
